# Protein export - Pangasianodon hypophthalmus (striped catfish)
KEGG pathway phyp03060
Organism: Pangasianodon hypophthalmus (striped catfish) (Eukaryotes > Animals > Fishes > Siluriformes)
Projected from a reference pathway through KEGG orthologs, so not all of it need apply to this organism.
Class: Genetic Information Processing > Folding, sorting and degradation

## Genes
get3 (113537634): ATPase ASNA1 [K01551; EC 7.3.2.7, 7.3.-.-]
srp14 (113538943): signal recognition particle subunit SRP14 [K03104]
srp19 (113535155): signal recognition particle subunit SRP19 [K03105]
srp54 (113538772): signal recognition particle 54 kDa protein [K03106; EC 3.6.5.4]
srp68 (113538422): signal recognition particle subunit SRP68 [K03107]
srp72 (113528152): signal recognition particle subunit SRP72 [K03108]
srp9 (113535115): signal recognition particle subunit SRP9 [K03109]
oxa1l (113540110): YidC/Oxa1 family membrane protein insertase [K03217]
113540463: protein transport protein Sec61 subunit gamma [K07342]
sec61g (113541044): protein transport protein Sec61 subunit gamma-like [K07342]
sec61b (113532963): protein transport protein Sec61 subunit beta [K09481]
hspa5 (113531242): endoplasmic reticulum chaperone BiP [K09490; EC 5.6.1.10]
sec63 (113529287): translocation protein SEC63 [K09540]
immp1l (113523932): mitochondrial inner membrane protease subunit 1 isoform X1 [K09647; EC 3.4.21.-]
immp2l (113546540): mitochondrial inner membrane protease subunit 2 isoform X1 [K09648; EC 3.4.21.-]
sec61a1b (113533783): protein transport protein Sec61 subunit alpha-like 1 [K10956]
sec61a1a (113545861): protein transport protein Sec61 subunit alpha-like 1 [K10956]
srprb (113542993): signal recognition particle receptor subunit beta [K12272]
sec62 (113540222): translocation protein SEC62 [K12275]
spcs1 (113539602): signal peptidase complex subunit 1 [K12946; EC 3.4.-.-]
spcs2 (113539193): signal peptidase complex subunit 2 [K12947; EC 3.4.-.-]
spcs3 (113538691): signal peptidase complex subunit 3 [K12948; EC 3.4.-.-]
sec11a (113539631): signal peptidase complex catalytic subunit SEC11A [K13280; EC 3.4.21.89]
srpra (113534484): signal recognition particle receptor subunit alpha [K13431]
sgta (113530263): small glutamine-rich tetratricopeptide repeat-containing protein alpha [K16365]
get1 (113543093): tail-anchored protein insertion receptor WRB [K22384]
get4 (113535052): Golgi to ER traffic protein 4 homolog isoform X1 [K23387]
ubl4a (113533239): ubiquitin-like protein 4A [K23388]
bag6 (113539228): large proline-rich protein BAG6 [K23390]
bag6l (113543779): large proline-rich protein BAG6 [K23390]
tmem208 (113547080): transmembrane protein 208 [K27164]
